RNA processing > organelle machinery > RNA modification > C-to-U RNA editing > PPR-type RNA editing factor activities > RNA editing factor (OTP87)
Capsicum annuum, MapMan bin assignment (PLAZA 5.0)

Identifier: 16.11.3.3.4.28
Parent bin: RNA processing > organelle machinery > RNA modification > C-to-U RNA editing > PPR-type RNA editing factor activities

Genes assigned to this bin (1):
- CAN.G1544.14
